One subsystem of EMBL GEMs Corynebacterium capitovis DSM 44611, a genome-scale metabolic model of Corynebacterium capitovis DSM 44611: 20 reactions and 18 genes.
The model file names no subsystems; reactions are grouped by the subsystem or pathway that their identifiers have in BiGG, VMH, KEGG or MetaCyc, so a group may be only a fragment of its pathway.

1. 3-deoxy-D-arabino-heptulosonate 7-phosphate synthetase, EC 2.5.1.54
   D-Erythrose 4-phosphate + H2O + Phosphoenolpyruvate => 2-Dehydro-3-deoxy-D-arabino-heptonate 7-phosphate + Phosphate  (cytosol)
   Genes: WP_018016741.1

2. 3-dehydroquinate synthase, EC 4.2.3.4
   2-Dehydro-3-deoxy-D-arabino-heptonate 7-phosphate => 3-Dehydroquinate + Phosphate  (cytosol)
   Genes: WP_018016973.1

3. 3-dehydroquinate dehydratase, irreversible, EC 4.2.1.10
   3-Dehydroquinate => 3-Dehydroshikimate + H2O  (cytosol)
   Genes: WP_018016974.1

4. Shikimate dehydrogenase, EC 1.1.1.282
   3-Dehydroshikimate + H+ + NADPH <=> NADP+ + Shikimate  (cytosol)
   Genes: WP_018016969.1

5. Shikimate kinase, EC 2.7.1.71
   ATP + Shikimate => ADP + H+ + Shikimate 5-phosphate  (cytosol)
   Genes: WP_018016972.1

6. 3-phosphoshikimate 1-carboxyvinyltransferase, EC 2.5.1.19
   Phosphoenolpyruvate + Shikimate 5-phosphate <=> 5-O-(1-Carboxyvinyl)-3-phosphoshikimate + Phosphate  (cytosol)
   Genes: WP_040356785.1

7. Chorismate synthase, EC 4.2.3.5
   5-O-(1-Carboxyvinyl)-3-phosphoshikimate => Chorismate + Phosphate  (cytosol)
   Genes: WP_018016971.1

8. Anthranilate synthase, EC 4.1.3.27
   Chorismate + L-Glutamine => Anthranilate + L-Glutamate + H+ + Pyruvate  (cytosol)
   Genes: WP_018017195.1 and WP_018017197.1

9. Anthranilate phosphoribosyltransferase, EC 2.4.2.18
   Anthranilate + 5-Phospho-alpha-D-ribose 1-diphosphate => Diphosphate + N-(5-Phospho-D-ribosyl)anthranilate  (cytosol)
   Genes: WP_018017197.1

10. Phosphoribosylanthranilate isomerase (irreversible), EC 5.3.1.24
   N-(5-Phospho-D-ribosyl)anthranilate => 1-(2-Carboxyphenylamino)-1-deoxy-D-ribulose 5-phosphate  (cytosol)
   Genes: WP_018016800.1 or WP_026157075.1

11. Indole-3-glycerol-phosphate synthase, EC 4.1.1.48
   1-(2-Carboxyphenylamino)-1-deoxy-D-ribulose 5-phosphate + H+ => C'-(3-Indolyl)-glycerol 3-phosphate + CO2 + H2O  (cytosol)
   Genes: WP_018016805.1 or WP_026157075.1

12. Tryptophan synthase (indoleglycerol phosphate), EC 4.2.1.20
   C'-(3-Indolyl)-glycerol 3-phosphate + L-Serine => Glyceraldehyde 3-phosphate + H2O + L-Tryptophan  (cytosol)
   Genes: WP_018017199.1 and WP_018017200.1

13. Tryptophan synthase (indoleglycerol phosphate), EC 4.2.1.20
   C'-(3-Indolyl)-glycerol 3-phosphate => Glyceraldehyde 3-phosphate + Indole  (cytosol)
   Genes: WP_018017199.1 and WP_018017200.1

14. Tryptophan synthase (indole), EC 4.2.1.20
   Indole + L-Serine => H2O + L-Tryptophan  (cytosol)
   Genes: WP_018017199.1 and WP_018017200.1

15. Phenylalanine transaminase, EC 2.6.1.9
   2-Oxoglutarate + L-Phenylalanine <=> L-Glutamate + Phenylpyruvate  (cytosol)
   Genes: WP_018017884.1

16. Tyrosine transaminase, EC 2.6.1.1, 2.6.1.5, 2.6.1.57
   2-Oxoglutarate + L-Tyrosine <=> 3-(4-Hydroxyphenyl)pyruvate + L-Glutamate  (cytosol)
   Genes: WP_018017884.1

17. Chorismate mutase, EC 5.4.99.5
   Chorismate => Prephenate  (cytosol)

18. Prephenate dehydrogenase, EC 1.3.1.12
   NAD+ + Prephenate => 3-(4-Hydroxyphenyl)pyruvate + CO2 + NADH  (cytosol)
   Genes: WP_018017299.1

19. Prephenate dehydratase, EC 4.2.1.91
   H+ + Prephenate => CO2 + H2O + Phenylpyruvate  (cytosol)
   Genes: WP_018018297.1

20. Indole 3 pyruvate decarboxylase, EC 4.1.1.74
   H+ + Indolepyruvate <=> CO2 + Indole 3 acetaldehyde  (cytosol)
   Genes: WP_018017970.1

Subsystem: Tyrosine, Tryptophan, and Phenylalanine Metabolism